# Sulfur metabolism - Spiroplasma poulsonii
KEGG pathway spou00920
Organism: Spiroplasma poulsonii (Prokaryotes > Bacteria > Mycoplasmatota > Spiroplasma)
Genes are placed on KEGG's reference pathway by orthology. The organism may not use every step.
Only part of this genome's gene assignments is listed here.
Class: Metabolism > Energy metabolism

Reactions
- 3'-Phosphoadenylyl sulfate => Adenylyl sulfate. 3'-Phosphoadenylyl sulfate + H2O <=> Adenylyl sulfate + Orthophosphate (R00508, EC 3.1.3.7). Catalysed by bifunctional oligoribonuclease and PAP phosphatase NrnA: MNU24_04430.
